Organism: Miscanthus sinensis
Source: MapMan bin assignment (PLAZA 5.0)

Genes assigned to this bin (5):
Misin05G155300 Misin06G147400 Misin06G147600 Misin16G033500 Misin17G047500

MapMan bin: Protein homeostasis > ubiquitin-proteasome system > ubiquitin-fold protein conjugation > Cullin-based ubiquitylation complexes > SKP1-CUL1-FBX (SCF) E3 ubiquitin ligase complexes > scaffold component CUL1/CUL2
Identifier: 19.2.2.8.1.1
Parent bin: Protein homeostasis > ubiquitin-proteasome system > ubiquitin-fold protein conjugation > Cullin-based ubiquitylation complexes > SKP1-CUL1-FBX (SCF) E3 ubiquitin ligase complexes
